Benzoate degradation - Paenibacillus albus
KEGG pathway palb00362
Organism: Paenibacillus albus (Prokaryotes > Bacteria > Bacilli > Paenibacillus)
Genes are placed on KEGG's reference pathway by orthology. The organism may not use every step.
Class: Metabolism > Xenobiotics biodegradation and metabolism

Reactions:
Cyclohexane-1-carboxylate => trans-4-Hydroxycyclohexanecarboxylate. Cyclohexane-1-carboxylate + 2 Reduced ferredoxin + Oxygen + 2 H+ <=> trans-4-Hydroxycyclohexanecarboxylate + 2 Oxidized ferredoxin + H2O (R13327, EC 1.14.15.40). Catalysed by ferredoxin, 2Fe-2S: EJC50_14365, EJC50_14375.
Catechol => 2-Hydroxymuconate semialdehyde. Catechol + Oxygen <=> 2-Hydroxymuconate semialdehyde (R00816, EC 1.13.11.2). Catalysed by catechol 2,3-dioxygenase: EJC50_00295.
4-Hydroxy-2-oxopentanoate => Acetaldehyde + Pyruvate. Acetaldehyde + Pyruvate <=> 4-Hydroxy-2-oxopentanoate (R00750, EC 4.1.3.39). Catalysed by 4-hydroxy 2-oxovalerate aldolase: EJC50_26675.
3-Oxoadipyl-CoA => Succinyl-CoA + Acetyl-CoA. Succinyl-CoA + Acetyl-CoA <=> CoA + 3-Oxoadipyl-CoA (R00829, EC 2.3.1.16). Catalysed by acetyl-CoA acyltransferase: EJC50_07065.
3-Hydroxypimeloyl-CoA => 3-Oxopimeloyl-CoA. 3-Hydroxypimeloyl-CoA + NAD+ <=> 3-Oxopimeloyl-CoA + NADH + H+ (R05305, EC 1.1.1.35). Catalysed by 3-hydroxyacyl-CoA dehydrogenase: EJC50_07060.
3-Oxopimeloyl-CoA => Glutaryl-CoA. 3-Oxopimeloyl-CoA + CoA <=> Glutaryl-CoA + Acetyl-CoA (R05586, EC 2.3.1.16). Catalysed by acetyl-CoA acyltransferase: EJC50_07065.
(S)-3-Hydroxybutanoyl-CoA => Acetoacetyl-CoA. (S)-3-Hydroxybutanoyl-CoA + NADP+ <=> Acetoacetyl-CoA + NADPH + H+ (R01976, EC 1.1.1.157). Catalysed by 3-hydroxybutyryl-CoA dehydrogenase: EJC50_08505, EJC50_14695.
Acetoacetyl-CoA => Acetyl-CoA. 2 Acetyl-CoA <=> CoA + Acetoacetyl-CoA (R00238, EC 2.3.1.16, 2.3.1.9). Catalysed by acetyl-CoA C-acetyltransferase: EJC50_08500, EJC50_19560; acetyl-CoA acyltransferase: EJC50_07065.
3-Sulfocatechol => 2-Hydroxymuconate. 3-Sulfocatechol + Oxygen + H2O <=> 2-Hydroxymuconate + Sulfite (R07795, EC 1.13.11.2). Catalysed by catechol 2,3-dioxygenase: EJC50_00295.
